Organism: Tepidiforma thermophila. Proteins placed by automatic annotation (unreviewed entries).

Member: D-alanine--D-alanine ligase (EC 6.3.2.4). Genes: ddl (A9A59_1422, A0A2A9HHB3)
  2 D-alanine + ATP = D-alanyl-D-alanine + ADP + phosphate + H(+) [RHEA:11224]
Member: UDP-N-acetylmuramate dehydrogenase (EC 1.3.1.98). Genes: murB (A9A59_1421, A0A2A9HEH8)
  UDP-N-acetyl-alpha-D-muramate + NADP(+) = UDP-N-acetyl-3-O-(1-carboxyvinyl)-alpha-D-glucosamine + NADPH + H(+) [RHEA:12248]
Member: glutamate racemase (EC 5.1.1.3). Genes: murI (A9A59_1615, A0A2A9HGY8)
  L-glutamate = D-glutamate [RHEA:12813]
Member: UDP-N-acetylmuramoyl-L-alanine--D-glutamate ligase (EC 6.3.2.9). Genes: murD (A9A59_1417, A0A2A9HDX3)
  UDP-N-acetyl-alpha-D-muramoyl-L-alanine + D-glutamate + ATP = UDP-N-acetyl-alpha-D-muramoyl-L-alanyl-D-glutamate + ADP + phosphate + H(+) [RHEA:16429]
Member: UDP-N-acetylglucosamine 1-carboxyvinyltransferase (EC 2.5.1.7). Genes: murA (A9A59_1630, A0A2A9HHH4)
  phosphoenolpyruvate + UDP-N-acetyl-alpha-D-glucosamine = UDP-N-acetyl-3-O-(1-carboxyvinyl)-alpha-D-glucosamine + phosphate [RHEA:18681]
Member: UDP-N-acetylmuramate--L-alanine ligase (EC 6.3.2.8). Genes: murC (A9A59_1420, A0A2A9HDV9)
  UDP-N-acetyl-alpha-D-muramate + L-alanine + ATP = UDP-N-acetyl-alpha-D-muramoyl-L-alanine + ADP + phosphate + H(+) [RHEA:23372]
Member: UDP-N-acetylmuramoyl-tripeptide--D-alanyl-D-alanine ligase (EC 6.3.2.10). Genes: murF (A9A59_1415, A0A2A9HGD7)
  D-alanyl-D-alanine + UDP-N-acetyl-alpha-D-muramoyl-L-alanyl-gamma-D-glutamyl-meso-2,6-diaminopimelate + ATP = UDP-N-acetyl-alpha-D-muramoyl-L-alanyl-gamma-D-glutamyl-meso-2,6-diaminopimeloyl-D-alanyl-D-alanine + ADP + phosphate + H(+) [RHEA:28374]
Member: phospho-N-acetylmuramoyl-pentapeptide-transferase (EC 2.7.8.13). Genes: mraY (A9A59_1416, A0A2A9HFT1)
  UDP-N-acetyl-alpha-D-muramoyl-L-alanyl-gamma-D-glutamyl-meso-2,6-diaminopimeloyl-D-alanyl-D-alanine + di-trans,octa-cis-undecaprenyl phosphate = di-trans,octa-cis-undecaprenyl diphospho-N-acetyl-alpha-D-muramoyl-L-alanyl-D-glutamyl-meso-2,6-diaminopimeloyl-D-alanyl-D-alanine + UMP [RHEA:28386]
Member: undecaprenyldiphospho-muramoylpentapeptide beta-N-acetylglucosaminyltransferase (EC 2.4.1.227). Genes: murG (A9A59_1419, A0A2A9HGW0)
  di-trans,octa-cis-undecaprenyl diphospho-N-acetyl-alpha-D-muramoyl-L-alanyl-D-glutamyl-meso-2,6-diaminopimeloyl-D-alanyl-D-alanine + UDP-N-acetyl-alpha-D-glucosamine = di-trans,octa-cis-undecaprenyl diphospho-[N-acetyl-alpha-D-glucosaminyl-(1->4)]-N-acetyl-alpha-D-muramoyl-L-alanyl-D-glutamyl-meso-2,6-diaminopimeloyl-D-alanyl-D-alanine + UDP + H(+) [RHEA:31227]
Member: lipid II isoglutaminyl synthase (glutamine-hydrolyzing) (EC 6.3.5.13); glutaminase (EC 3.5.1.2). Genes: gatD (A9A59_0726, A0A2A9HEW2)
  beta-D-GlcNAc-(1->4)-Mur2Ac(oyl-L-Ala-gamma-D-Glu-L-Lys-D-Ala-D-Ala)-di-trans,octa-cis-undecaprenyl diphosphate + L-glutamine + ATP + H2O = beta-D-GlcNAc-(1->4)-Mur2Ac(oyl-L-Ala-D-isoglutaminyl-L-Lys-D-Ala-D-Ala)-di-trans,octa-cis-undecaprenyl diphosphate + L-glutamate + ADP + phosphate + H(+) [RHEA:57928]
  L-glutamine + H2O = L-glutamate + NH4(+) [RHEA:15889]
Member: lipid II isoglutaminyl synthase (glutamine-hydrolyzing) (EC 6.3.5.13). Genes: murT (A9A59_0976, A0A2A9HF46)
  beta-D-GlcNAc-(1->4)-Mur2Ac(oyl-L-Ala-gamma-D-Glu-L-Lys-D-Ala-D-Ala)-di-trans,octa-cis-undecaprenyl diphosphate + L-glutamine + ATP + H2O = beta-D-GlcNAc-(1->4)-Mur2Ac(oyl-L-Ala-D-isoglutaminyl-L-Lys-D-Ala-D-Ala)-di-trans,octa-cis-undecaprenyl diphosphate + L-glutamate + ADP + phosphate + H(+) [RHEA:57928]
  beta-D-GlcNAc-(1->4)-Mur2Ac(oyl-L-Ala-gamma-D-O-P-Glu-L-Lys-D-Ala-D-Ala)-di-trans,octa-cis-undecaprenyl diphosphate + NH4(+) = beta-D-GlcNAc-(1->4)-Mur2Ac(oyl-L-Ala-D-isoglutaminyl-L-Lys-D-Ala-D-Ala)-di-trans,octa-cis-undecaprenyl diphosphate + phosphate + H(+) [RHEA:57932]
  beta-D-GlcNAc-(1->4)-Mur2Ac(oyl-L-Ala-gamma-D-Glu-L-Lys-D-Ala-D-Ala)-di-trans,octa-cis-undecaprenyl diphosphate + ATP = beta-D-GlcNAc-(1->4)-Mur2Ac(oyl-L-Ala-gamma-D-O-P-Glu-L-Lys-D-Ala-D-Ala)-di-trans,octa-cis-undecaprenyl diphosphate + ADP [RHEA:59488]
Other members. Genes: murJ (A9A59_1797, A0A2A9HEX3), murE (A9A59_2035, A0A2A9HFL4)

Pathway: peptidoglycan biosynthesis (cell wall biogenesis) in Tepidiforma thermophila.
